Pathway: Base excision repair - Pseudomonas viridinivis
KEGG pathway pvii03410
Organism: Pseudomonas viridinivis (Prokaryotes > Bacteria > other Gammaproteobacteria > Pseudomonas)
The steps and any description are KEGG's general ones. This genome's genes are matched to them by orthology.
Only part of this genome's gene assignments is listed here.
Class: Genetic Information Processing > Replication and repair

Genes:
* AABC73_00335: exodeoxyribonuclease III [K01142; EC 3.1.11.2]
* polA (AABC73_27970): DNA polymerase I [K02335; EC 2.7.7.7]
* mutY (AABC73_02025): A/G-specific adenine glycosylase [K03575; EC 3.2.2.31]
* ung (AABC73_23060): uracil-DNA glycosylase [K03648; EC 3.2.2.27]
* recJ (AABC73_06530): single-stranded-DNA-specific exonuclease [K07462; EC 3.1.-.-]
* mutM (AABC73_27650): formamidopyrimidine-DNA glycosylase [K10563; EC 3.2.2.23, 4.2.99.18]
* nth (AABC73_22665): endonuclease III [K10773; EC 3.2.2.-, 4.2.99.18]
